Galactosylcyclitol biosynthesis

Organism: Pinus taeda
Source: Plant Reactome R-PTA-1119341; GO: carbohydrate derivative biosynthetic process (GO:1901137)

Inferred computationally, by protein orthology, from the curated rice pathway; names of forms and residue numbers follow that pathway's proteins.

Parent pathway: Secondary metabolism

Steps (the source gives no order):

1. D-ononitol+galactinol->D-galactosylononitol+myo-inositol
Equation: D-ononitol + galactinol -> D-galactosylononitol + myo-inositol
Compartment: cytosol
Where:
  galactinol = alpha-D-galactosyl-(1->3)-1D-myo-inositol

2. D-pinitol+galactinol->galactopinitol A+myo-inositol
Equation: D-pinitol + galactinol -> galactopinitol A + myo-inositol
Compartment: cytosol
Catalyst: galactosyltransferase family, hexosyltransferase activity (EC 2.4.1)
Where:
  galactosyltransferase family = any of PITA_000016946-RA, Homologues of galactosyltransferase (LOC_OS02G35870.1), Homologues of galactosyltransferase family protein (LOC_OS12G41956.1)
  Homologues of galactosyltransferase (LOC_OS02G35870.1) = any of PITA_000016850-RA, PITA_000046538-RA, PITA_000018770-RA, PITA_000018771-RA, PITA_000018772-RA
  Homologues of galactosyltransferase family protein (LOC_OS12G41956.1) = any of PITA_000004418-RA, PITA_000061254-RA

Members (8): PITA_000004418-RA, PITA_000016850-RA, PITA_000016946-RA, PITA_000018770-RA, PITA_000018771-RA, PITA_000018772-RA, PITA_000046538-RA, PITA_000061254-RA